Photobacterium_phosphoreum_S49_bc44__testmultiplegenomes.RAST.fbamodel (TheMEMOLab/SalmonMicrobialGenomeAtlas_SMGA): Nicotinate and nicotinamide metabolism
Organism: Photobacterium phosphoreum
17 reactions and 34 genes.
The model file names no subsystems; reactions are grouped by the subsystem or pathway that their identifiers have in BiGG, VMH, KEGG or MetaCyc, so a group may be only a fragment of its pathway.

reaction | equation | compartment | EC | gene rule | PMID
NADPH:NAD+ oxidoreductase (B-specific) | NAD + NADPH -> NADH + NADP | cytosol_0 | 1.6.1.1, 1.6.1.2, 1.6.1.3 | (Photobacterium_phosphoreum_S49_bc44__testmultiplegenomes.RAST.CDS.4739 or Photobacterium_phosphoreum_S49_bc44__testmultiplegenomes.RAST.CDS.4738 or Photobacterium_phosphoreum_S49_bc44__testmultiplegenomes.RAST.CDS.4740) or (Photobacterium_phosphoreum_S49_bc44__testmultiplegenomes.RAST.CDS.1748 or Photobacterium_phosphoreum_S49_bc44__testmultiplegenomes.RAST.CDS.1747) or (Photobacterium_phosphoreum_S49_bc44__testmultiplegenomes.RAST.CDS.4738 or Photobacterium_phosphoreum_S49_bc44__testmultiplegenomes.RAST.CDS.4739 or Photobacterium_phosphoreum_S49_bc44__testmultiplegenomes.RAST.CDS.4740) or Photobacterium_phosphoreum_S49_bc44__testmultiplegenomes.RAST.CDS.4741 | -
ATP:NAD+ 2'-phosphotransferase | ATP + NAD <-> NADP + ADP + H+ | cytosol_0 | 2.7.1.23 | Photobacterium_phosphoreum_S49_bc44__testmultiplegenomes.RAST.CDS.1295 | -
NAD+ phosphohydrolase | H2O + NAD -> AMP + 2 H+ + Nicotinamide ribonucleotide | cytosol_0 | 3.6.1.22, 3.6.1.9 | Photobacterium_phosphoreum_S49_bc44__testmultiplegenomes.RAST.CDS.1719 | -
Nicotinamide ribonucleotide phosphohydrolase | H2O + Nicotinamide ribonucleotide -> Phosphate + N-Ribosylnicotinamide | cytosol_0 | 3.1.3.5 | Photobacterium_phosphoreum_S49_bc44__testmultiplegenomes.RAST.CDS.3695 or (Photobacterium_phosphoreum_S49_bc44__testmultiplegenomes.RAST.CDS.2696 or Photobacterium_phosphoreum_S49_bc44__testmultiplegenomes.RAST.CDS.4311 or Photobacterium_phosphoreum_S49_bc44__testmultiplegenomes.RAST.CDS.3027 or Photobacterium_phosphoreum_S49_bc44__testmultiplegenomes.RAST.CDS.4735 or Photobacterium_phosphoreum_S49_bc44__testmultiplegenomes.RAST.CDS.2697 or Photobacterium_phosphoreum_S49_bc44__testmultiplegenomes.RAST.CDS.4310 or Photobacterium_phosphoreum_S49_bc44__testmultiplegenomes.RAST.CDS.3026) or Photobacterium_phosphoreum_S49_bc44__testmultiplegenomes.RAST.CDS.2479 | -
N-Ribosylnicotinamide:orthophosphate ribosyltransferase | Phosphate + N-Ribosylnicotinamide <-> H+ + Nicotinamide + Ribose 1-phosphate | cytosol_0 | 2.4.2.1 | (Photobacterium_phosphoreum_S49_bc44__testmultiplegenomes.RAST.CDS.2840 or Photobacterium_phosphoreum_S49_bc44__testmultiplegenomes.RAST.CDS.4253 or Photobacterium_phosphoreum_S49_bc44__testmultiplegenomes.RAST.CDS.2579 or Photobacterium_phosphoreum_S49_bc44__testmultiplegenomes.RAST.CDS.1336) or Photobacterium_phosphoreum_S49_bc44__testmultiplegenomes.RAST.CDS.3637 | -
Nicotinamide amidohydrolase | H2O + Nicotinamide -> NH3 + Niacin | cytosol_0 | 3.5.1.19, 3.5.1.4 | Photobacterium_phosphoreum_S49_bc44__testmultiplegenomes.RAST.CDS.3582 | -
nicotinic acid mononucleotide pyrophosphorylase | H2O + ATP + PRPP + Niacin -> ADP + Phosphate + PPi + H+ + Nicotinate ribonucleotide | cytosol_0 | 2.4.2.11, 6.3.4.21 | Photobacterium_phosphoreum_S49_bc44__testmultiplegenomes.RAST.CDS.231 | -
Nicotinate D-ribonucleotide phosphohydrolase | H2O + Nicotinate ribonucleotide -> Phosphate + Nicotinate D-ribonucleoside | cytosol_0 | 3.1.3.5 | Photobacterium_phosphoreum_S49_bc44__testmultiplegenomes.RAST.CDS.2479 or (Photobacterium_phosphoreum_S49_bc44__testmultiplegenomes.RAST.CDS.4311 or Photobacterium_phosphoreum_S49_bc44__testmultiplegenomes.RAST.CDS.2696 or Photobacterium_phosphoreum_S49_bc44__testmultiplegenomes.RAST.CDS.3027 or Photobacterium_phosphoreum_S49_bc44__testmultiplegenomes.RAST.CDS.4735 or Photobacterium_phosphoreum_S49_bc44__testmultiplegenomes.RAST.CDS.2697 or Photobacterium_phosphoreum_S49_bc44__testmultiplegenomes.RAST.CDS.3026 or Photobacterium_phosphoreum_S49_bc44__testmultiplegenomes.RAST.CDS.4310) or (Photobacterium_phosphoreum_S49_bc44__testmultiplegenomes.RAST.CDS.1974 or Photobacterium_phosphoreum_S49_bc44__testmultiplegenomes.RAST.CDS.1261 or Photobacterium_phosphoreum_S49_bc44__testmultiplegenomes.RAST.CDS.2479) | -
Nicotinate D-ribonucleoside:orthophosphate ribosyltransferase | Phosphate + Nicotinate D-ribonucleoside <-> H+ + Niacin + Ribose 1-phosphate | cytosol_0 | 2.4.2.1 | Photobacterium_phosphoreum_S49_bc44__testmultiplegenomes.RAST.CDS.1336 or Photobacterium_phosphoreum_S49_bc44__testmultiplegenomes.RAST.CDS.2579 or Photobacterium_phosphoreum_S49_bc44__testmultiplegenomes.RAST.CDS.4253 or Photobacterium_phosphoreum_S49_bc44__testmultiplegenomes.RAST.CDS.2840 | -
Nicotinate D ribonucleotide diphosphate phosphoribosyltransferase | PPi + Nicotinate ribonucleotide <-> PRPP + Niacin | cytosol_0 | 2.4.2.11 | Photobacterium_phosphoreum_S49_bc44__testmultiplegenomes.RAST.CDS.231 | -
Nicotinate nucleotide pyrophosphate phosphoribosyltransferase carboxylating | H+ + PRPP + Quinolinate -> CO2 + PPi + Nicotinate ribonucleotide | cytosol_0 | 2.4.2.19 | Photobacterium_phosphoreum_S49_bc44__testmultiplegenomes.RAST.CDS.2350 or Photobacterium_phosphoreum_S49_bc44__testmultiplegenomes.RAST.CDS.2351 | -
Nicotinamide-D-ribonucleotide amidohydrolase | H2O + Nicotinamide ribonucleotide <-> NH3 + Nicotinate ribonucleotide | cytosol_0 | 3.5.1.42 | Photobacterium_phosphoreum_S49_bc44__testmultiplegenomes.RAST.CDS.2486 | -
ATP:nicotinamide-nucleotide adenylyltransferase | ATP + Nicotinate ribonucleotide <-> PPi + Deamido-NAD | cytosol_0 | 2.7.7.1, 2.7.7.18 | Photobacterium_phosphoreum_S49_bc44__testmultiplegenomes.RAST.CDS.4754 | -
deamido NAD plus ammonia ligase AMP forming | ATP + NH3 + Deamido-NAD -> NAD + PPi + AMP + 2 H+ | cytosol_0 | 6.3.1.5, 6.3.5.1 | Photobacterium_phosphoreum_S49_bc44__testmultiplegenomes.RAST.CDS.4753 | -
ATP:nicotinamide-nucleotide adenylyltransferase | ATP + Nicotinamide ribonucleotide -> NAD + PPi | cytosol_0 | 2.7.7.1, 2.7.7.18 | Photobacterium_phosphoreum_S49_bc44__testmultiplegenomes.RAST.CDS.4754 | -
L aspartate oxygen oxidoreductase | O2 + L-Aspartate -> H2O2 + H+ + Iminoaspartate | cytosol_0 | 1.4.3.16 | Photobacterium_phosphoreum_S49_bc44__testmultiplegenomes.RAST.CDS.2454 or Photobacterium_phosphoreum_S49_bc44__testmultiplegenomes.RAST.CDS.2455 | -
glycerone phosphate iminosuccinate alkyltransferase cyclizing | Glycerone-phosphate + Iminoaspartate -> 2 H2O + Phosphate + Quinolinate | cytosol_0 | 2.5.1.72 | Photobacterium_phosphoreum_S49_bc44__testmultiplegenomes.RAST.CDS.798 | -